Protein sumoylation in Phytophthora infestans T30-4

Class: Protein modification. Proteins placed by automatic annotation (unreviewed entries).

Other members. Genes: PITG_00116 (D0MSX4), PITG_03233 (D0MZQ1), PITG_05479 (D0N2X2)
